Organism: Thiomonas delicata. Proteins placed by automatic annotation (unreviewed entries).

Sub-pathway: 3-deoxy-D-manno-octulosonate from D-ribulose 5-phosphate
Step 2 of 3: 3-deoxy-8-phosphooctulonate synthase (EC 2.5.1.55). Genes: kdsA (THIARS_70417, A0A238D666)
  D-arabinose 5-phosphate + phosphoenolpyruvate + H2O = 3-deoxy-alpha-D-manno-2-octulosonate-8-phosphate + phosphate [RHEA:14053]

Pathway: 3-deoxy-D-manno-octulosonate biosynthesis (carbohydrate biosynthesis) in Thiomonas delicata.
